Phosphatidylethanolamine biosynthesis in Acidovorax temperans

Class: Phospholipid metabolism. Proteins placed by automatic annotation (unreviewed entries).

Sub-pathway: phosphatidylethanolamine from CDP-diacylglycerol
Step 2 of 2: phosphatidylserine decarboxylase (EC 4.1.1.65). Genes: psd (RP29_11180, A0A0D7K903)
  a 1,2-diacyl-sn-glycero-3-phospho-L-serine + H(+) = a 1,2-diacyl-sn-glycero-3-phosphoethanolamine + CO2 [RHEA:20828]
